Organism: Legionella tucsonensis. Proteins placed by automatic annotation (unreviewed entries).

Member: acyl phosphate:glycerol-3-phosphate acyltransferase (EC 2.3.1.275). Genes: plsY (Ltuc_1817, A0A0W0ZXX8)
  an acyl phosphate + sn-glycerol 3-phosphate = a 1-acyl-sn-glycero-3-phosphate + phosphate [RHEA:34075]
Member: phosphate acyltransferase (EC 2.3.1.274). Genes: plsX (Ltuc_0976, A0A0W0ZW24)
  a fatty acyl-[ACP] + phosphate = an acyl phosphate + holo-[ACP] [RHEA:42292]

Pathway: phospholipid metabolism (lipid metabolism) in Legionella tucsonensis.
